One subsystem of AGORA2 Clostridium polysaccharolyticum DSM 1801, a genome-scale metabolic model of Clostridium polysaccharolyticum DSM 1801, version 2.01: 4 reactions and 3 genes.

1. Dimethylallyltranstransferase, EC 2.5.1.1
   Dimethylallyl diphosphate + Isopentenyl diphosphate -> Geranyl diphosphate + Diphosphate  (cytosol)
   Genes: unknown genes and BMY85_RS04280
   Rhea 22411; KEGG R01658; MetaNetX MNXR97512

2. Geranyltranstransferase, EC 2.5.1.10
   Geranyl diphosphate + Isopentenyl diphosphate -> Farnesyl diphosphate + Diphosphate  (cytosol)
   Genes: unknown genes and BMY85_RS04280
   Rhea 19364; KEGG R02003; MetaNetX MNXR99634

3. Farnesyltranstransferase, EC 2.5.1.29
   Farnesyl diphosphate + Isopentenyl diphosphate -> 2-trans,6-trans,10-trans-geranylgeranyl diphosphate(3-) + Diphosphate  (cytosol)
   Genes: BMY85_RS07080
   MetaNetX MNXR55435

4. Farnesyltranstransferase (Trans, Trans, Cis-Geranylgeranyl Diphosphate-Generating), EC 2.5.1.-
   Farnesyl diphosphate + Isopentenyl diphosphate -> Diphosphate + trans,trans,cis-Geranylgeranyl diphosphate  (cytosol)
   Genes: BMY85_RS05890
   MetaNetX MNXR99666

Subsystem: Cholesterol metabolism